Glycogen biosynthesis in Herbidospora galbida

Class: Glycan biosynthesis. Proteins placed by automatic annotation (unreviewed entries).

Member: glucose-1-phosphate adenylyltransferase (EC 2.7.7.27). Genes: glgC (FDA94_16855, A0A4U3MDS5)
  alpha-D-glucose 1-phosphate + ATP + H(+) = ADP-alpha-D-glucose + diphosphate [RHEA:12120]
Member: maltokinase (EC 2.7.1.175). Genes: FDA94_13130 (A0A4U3MH92)
  D-maltose + ATP = alpha-maltose 1-phosphate + ADP + H(+) [RHEA:31915]
Other members. Genes: glgB (FDA94_13125, A0A4U3MIC7)
